Peptidoglycan biosynthesis in Mycobacterium tuberculosis CDC1551

Class: Cell wall biogenesis. Proteins placed by automatic annotation (unreviewed entries).

Member: lipid II isoglutaminyl synthase (glutamine-hydrolyzing) (EC 6.3.5.13); glutaminase (EC 3.5.1.2). Genes: cobQ-2 (MT3816, O69680)
  beta-D-GlcNAc-(1->4)-Mur2Ac(oyl-L-Ala-gamma-D-Glu-L-Lys-D-Ala-D-Ala)-di-trans,octa-cis-undecaprenyl diphosphate + L-glutamine + ATP + H2O = beta-D-GlcNAc-(1->4)-Mur2Ac(oyl-L-Ala-D-isoglutaminyl-L-Lys-D-Ala-D-Ala)-di-trans,octa-cis-undecaprenyl diphosphate + L-glutamate + ADP + phosphate + H(+) [RHEA:57928]
  L-glutamine + H2O = L-glutamate + NH4(+) [RHEA:15889]
Member: lipid II isoglutaminyl synthase (glutamine-hydrolyzing) (EC 6.3.5.13). Genes: murT (MT3815, O69679)
  beta-D-GlcNAc-(1->4)-Mur2Ac(oyl-L-Ala-gamma-D-Glu-L-Lys-D-Ala-D-Ala)-di-trans,octa-cis-undecaprenyl diphosphate + L-glutamine + ATP + H2O = beta-D-GlcNAc-(1->4)-Mur2Ac(oyl-L-Ala-D-isoglutaminyl-L-Lys-D-Ala-D-Ala)-di-trans,octa-cis-undecaprenyl diphosphate + L-glutamate + ADP + phosphate + H(+) [RHEA:57928]
  beta-D-GlcNAc-(1->4)-Mur2Ac(oyl-L-Ala-gamma-D-Glu-L-Lys-D-Ala-D-Ala)-di-trans,octa-cis-undecaprenyl diphosphate + ATP = beta-D-GlcNAc-(1->4)-Mur2Ac(oyl-L-Ala-gamma-D-O-P-Glu-L-Lys-D-Ala-D-Ala)-di-trans,octa-cis-undecaprenyl diphosphate + ADP [RHEA:59488]
  beta-D-GlcNAc-(1->4)-Mur2Ac(oyl-L-Ala-gamma-D-O-P-Glu-L-Lys-D-Ala-D-Ala)-di-trans,octa-cis-undecaprenyl diphosphate + NH4(+) = beta-D-GlcNAc-(1->4)-Mur2Ac(oyl-L-Ala-D-isoglutaminyl-L-Lys-D-Ala-D-Ala)-di-trans,octa-cis-undecaprenyl diphosphate + phosphate + H(+) [RHEA:57932]
Other members. Genes: MT1477 (L7N541), MT0202 (Q8VKQ1)
